Glyoxylate cycle in Solimonas aquatica

Class: Carbohydrate metabolism. Proteins placed by automatic annotation (unreviewed entries).

Sub-pathway: (S)-malate from isocitrate
Step 2 of 2: malate synthase (EC 2.3.3.9). Genes: glcB (SAMN04488038_11278, A0A1H9JUA2)
  glyoxylate + acetyl-CoA + H2O = (S)-malate + CoA + H(+) [RHEA:18181]
